Organism: Halomonas caseinilytica. Proteins placed by automatic annotation (unreviewed entries).

Sub-pathway: 2-amino-4-hydroxy-6-hydroxymethyl-7,8-dihydropteridine diphosphate from 7,8-dihydroneopterin triphosphate
Step 3 of 4: dihydroneopterin aldolase (EC 4.1.2.25); 7,8-dihydroneopterin epimerase (EC 5.1.99.8). Genes: SAMN05192556_103126 (A0A1M6SVB7)
  7,8-dihydroneopterin = 6-hydroxymethyl-7,8-dihydropterin + glycolaldehyde [RHEA:10540]
  7,8-dihydroneopterin = 7,8-dihydromonapterin [RHEA:45328]

Sub-pathway: 7,8-dihydrofolate from 2-amino-4-hydroxy-6-hydroxymethyl-7,8-dihydropteridine diphosphate and 4-aminobenzoate
Step 1 of 2: dihydropteroate synthase (EC 2.5.1.15). Genes: SAMN05192556_11074 (A0A1M6ZA91)
  (7,8-dihydropterin-6-yl)methyl diphosphate + 4-aminobenzoate = 7,8-dihydropteroate + diphosphate [RHEA:19949]
Step 2 of 2: tetrahydrofolate synthase (EC 6.3.2.17); dihydrofolate synthase (EC 6.3.2.12). Genes: SAMN05192556_104167 (A0A1M6U6W2)
  (6S)-5,6,7,8-tetrahydrofolyl-(gamma-L-Glu)(n) + L-glutamate + ATP = (6S)-5,6,7,8-tetrahydrofolyl-(gamma-L-Glu)(n+1) + ADP + phosphate + H(+) [RHEA:10580]
  7,8-dihydropteroate + L-glutamate + ATP = 7,8-dihydrofolate + ADP + phosphate + H(+) [RHEA:23584]
  10-formyltetrahydrofolyl-(gamma-L-Glu)(n) + L-glutamate + ATP = 10-formyltetrahydrofolyl-(gamma-L-Glu)(n+1) + ADP + phosphate + H(+) [RHEA:51904]
  (6R)-5,10-methylenetetrahydrofolyl-(gamma-L-Glu)(n) + L-glutamate + ATP = (6R)-5,10-methylenetetrahydrofolyl-(gamma-L-Glu)(n+1) + ADP + phosphate + H(+) [RHEA:51912]

Sub-pathway: 5,6,7,8-tetrahydrofolate from 7,8-dihydrofolate
Step 1 of 1: dihydrofolate reductase (EC 1.5.1.3). Genes: SAMN05192556_102410 (A0A1M6RTR9)
  (6S)-5,6,7,8-tetrahydrofolate + NADP(+) = 7,8-dihydrofolate + NADPH + H(+) [RHEA:15009]

Not placed at a step:
Other members. Genes: SAMN05192556_103125 (A0A1M6SVB2), SAMN05192556_11093 (A0A1M6ZBT9)

Pathway: tetrahydrofolate biosynthesis (cofactor biosynthesis) in Halomonas caseinilytica.
